Organism: Proteiniphilum saccharofermentans. Proteins placed by automatic annotation (unreviewed entries).

Sub-pathway: (S)-dihydroorotate from bicarbonate
Step 1 of 3: carbamoyl-phosphate synthase (glutamine-hydrolyzing) (EC 6.3.5.5); glutaminase (EC 3.5.1.2). Genes: CPA1 (PSM36_1667, A0A1R3T7B7)
  hydrogencarbonate + L-glutamine + 2 ATP + H2O = carbamoyl phosphate + L-glutamate + 2 ADP + phosphate + 2 H(+) [RHEA:18633]
  L-glutamine + H2O = L-glutamate + NH4(+) [RHEA:15889]
Step 2 of 3: aspartate carbamoyltransferase (EC 2.1.3.2). Genes: pyrB (PSM36_2038, A0A1R3TA43)
  carbamoyl phosphate + L-aspartate = N-carbamoyl-L-aspartate + phosphate + H(+) [RHEA:20013]

Sub-pathway: UMP from orotate
Step 1 of 2: orotate phosphoribosyltransferase (EC 2.4.2.10). Genes: pyrE (PSM36_3360, A0A1R3TDS1)
  orotidine 5'-phosphate + diphosphate = orotate + 5-phospho-alpha-D-ribose 1-diphosphate [RHEA:10380]
Step 2 of 2: orotidine-5'-phosphate decarboxylase (EC 4.1.1.23). Genes: pyrF (PSM36_1842, A0A1R3T5U6)
  orotidine 5'-phosphate + H(+) = UMP + CO2 [RHEA:11596]

Not placed at a step:
Member. Genes: pyrD (PSM36_1863, A0A1R3T3R6)
  (S)-dihydroorotate + A = orotate + AH2 [RHEA:18073]
Member: dihydrouracil dehydrogenase (NAD(+)) (EC 1.3.1.1). Genes: PSM36_3125 (A0A1R3TE62)
  5,6-dihydrothymine + NAD(+) = thymine + NADH + H(+) [RHEA:28791]
  5,6-dihydrouracil + NAD(+) = uracil + NADH + H(+) [RHEA:20189]
Other members. Genes: PSM36_0452 (A0A1R3SZQ5)

Pathway: UMP biosynthesis via de novo pathway (pyrimidine metabolism) in Proteiniphilum saccharofermentans.
